EMBL GEMs Actinoplanes rectilineatus NRRL B 16090: Glycerophospholipid metabolism
Organism: Actinoplanes rectilineatus NRRL B 16090
86 reactions and 23 genes.
The model file names no subsystems; reactions are grouped by the subsystem or pathway that their identifiers have in BiGG, VMH, KEGG or MetaCyc, so a group may be only a fragment of its pathway.

- 2-Acyl-sn-glycero-3-phosphoethanolamine (n-C14:1) + ATP + Tetradecenoate (n-C14:1) → AMP + Phosphatidylethanolamine (ditetradec-7-enoyl, n-C14:1) + Diphosphate in the cytosol. 2-acyl-glycerophospho-ethanolamine acyltransferase (n-C14:1), encoded by WP_083448818.1.
- 2-Acyl-sn-glycero-3-phosphoethanolamine (n-C16:1) + ATP + Hexadecenoate (n-C16:1) → AMP + Phosphatidylethanolamine (dihexadec-9enoyl, n-C16:1) + Diphosphate in the cytosol. 2-acyl-glycerophospho-ethanolamine acyltransferase (n-C16:1), encoded by WP_083448818.1.
- 2-Acyl-sn-glycero-3-phosphoglycerol (n-C12:0) + ATP + Dodecanoate (n-C12:0) → AMP + Phosphatidylglycerol (didodecanoyl, n-C12:0) + Diphosphate in the cytosol. 2-acyl-glycerophospho-glycerol acyltransferase (n-C12:0), encoded by WP_083448818.1.
- 2-Acyl-sn-glycero-3-phosphoglycerol (n-C14:0) + ATP + Tetradecanoate (n-C14:0) → AMP + Phosphatidylglycerol (ditetradecanoyl, n-C14:0) + Diphosphate in the cytosol. 2-acyl-glycerophospho-glycerol acyltransferase (n-C14:0), encoded by WP_083448818.1.
- 2-Acyl-sn-glycero-3-phosphoglycerol (n-C14:1) + ATP + Tetradecenoate (n-C14:1) → AMP + Phosphatidylglycerol (ditetradec-7-enoyl, n-C14:1) + Diphosphate in the cytosol. 2-acyl-glycerophospho-glycerol acyltransferase (n-C14:1), encoded by WP_083448818.1.
- 2-Acyl-sn-glycero-3-phosphoglycerol (n-C16:1) + ATP + Hexadecenoate (n-C16:1) → AMP + Phosphatidylglycerol (dihexadec-9-enoyl, n-C16:1) + Diphosphate in the cytosol. 2-acyl-glycerophospho-glycerol acyltransferase (n-C16:1), encoded by WP_083448818.1.
- Dodecanoyl-ACP (n-C12:0ACP) + H+ + Phosphate → Acyl carrier protein + Dodecanoly-phosphate (n-C12:0) in the cytosol. Acyl-(acyl carrier protein):phosphate acyltransferase (C12:0), encoded by WP_083448899.1.
- Dodecanoly-phosphate (n-C12:0) + Glycerol 3-phosphate → 1-dodecanoyl-sn-glycerol 3-phosphate + H+ + Phosphate in the cytosol. Acyl-phosphate:glycerol-3-phosphate acyltransferase (C12:0), no gene assigned.
- 1-dodecanoyl-sn-glycerol 3-phosphate + Dodecanoyl-ACP (n-C12:0ACP) → Acyl carrier protein + 1,2-didodecanoyl-sn-glycerol 3-phosphate in the cytosol. 1-tetradecanoyl-sn-glycerol 3-phosphate O-acyltransferase (n-C12:0) (EC 2.3.1.51), encoded by WP_045743747.1 or WP_045745802.1.
- CTP + H+ + 1,2-didodecanoyl-sn-glycerol 3-phosphate → CDP-1,2-didodecanoylglycerol + Diphosphate in the cytosol. CDP-diacylglycerol synthetase (n-C12:0) (EC 2.7.7.41), encoded by WP_045741477.1.
- CDP-1,2-didodecanoylglycerol + L-Serine → CMP + H+ + Phosphatidylserine (didodecanoyl, n-C12:0) in the cytosol. Phosphatidylserine syntase (n-C12:0) (EC 2.7.8.8), encoded by WP_045744385.1.
- H+ + Phosphatidylserine (didodecanoyl, n-C12:0) → CO2 + Phosphatidylethanolamine (didodecanoyl, n-C12:0) in the cytosol. Phosphatidylserine decarboxylase (n-C12:0) (EC 4.1.1.65), encoded by WP_045744346.1.
- H+ + Myristoyl-ACP (n-C14:0ACP) + Phosphate → Acyl carrier protein + Tetradecanoyl-phosphate (n-C14:0) in the cytosol. Acyl-(acyl carrier protein):phosphate acyltransferase (C14:0), encoded by WP_083448899.1.
- Glycerol 3-phosphate + Tetradecanoyl-phosphate (n-C14:0) → 1-tetradecanoyl-sn-glycerol 3-phosphate + H+ + Phosphate in the cytosol. Acyl-phosphate:glycerol-3-phosphate acyltransferase (C14:0), no gene assigned.
- 1-tetradecanoyl-sn-glycerol 3-phosphate + Myristoyl-ACP (n-C14:0ACP) → Acyl carrier protein + 1,2-ditetradecanoyl-sn-glycerol 3-phosphate in the cytosol. 1-tetradecanoyl-sn-glycerol 3-phosphate O-acyltransferase (n-C14:0) (EC 2.3.1.51), encoded by WP_045743747.1.
- CTP + H+ + 1,2-ditetradecanoyl-sn-glycerol 3-phosphate → CDP-1,2-ditetradecanoylglycerol + Diphosphate in the cytosol. CDP-diacylglycerol synthetase (n-C14:0) (EC 2.7.7.41), encoded by WP_045741477.1.
- CDP-1,2-ditetradecanoylglycerol + L-Serine → CMP + H+ + Phosphatidylserine (ditetradecanoyl, n-C14:0) in the cytosol. Phosphatidylserine syntase (n-C14:0), encoded by WP_045744385.1.
- H+ + Phosphatidylserine (ditetradecanoyl, n-C14:0) → CO2 + Phosphatidylethanolamine (ditetradecanoyl, n-C14:0) in the cytosol. Phosphatidylserine decarboxylase (n-C14:0), encoded by WP_045744346.1.
- H+ + Phosphate + Cis-tetradec-7-enoyl-[acyl-carrier protein] (n-C14:1) → Acyl carrier protein + Tetradecanoyl-phosphate (n-C14:1) in the cytosol. Acyl-(acyl carrier protein):phosphate acyltransferase (C14:1), encoded by WP_083448899.1.
- Glycerol 3-phosphate + Tetradecanoyl-phosphate (n-C14:1) → 1-tetradec-7-enoyl-sn-glycerol 3-phosphate + H+ + Phosphate in the cytosol. Acyl-phosphate:glycerol-3-phosphate acyltransferase (C14:1), no gene assigned.
- 1-tetradec-7-enoyl-sn-glycerol 3-phosphate + Cis-tetradec-7-enoyl-[acyl-carrier protein] (n-C14:1) → Acyl carrier protein + 1,2-ditetradec-7-enoyl-sn-glycerol 3-phosphate in the cytosol. 1-tetradec-7-enoyl-sn-glycerol 3-phosphate O-acyltransferase (n-C14:1) (EC 2.3.1.51), encoded by WP_045743747.1.
- H2O + 1,2-ditetradec-7-enoyl-sn-glycerol 3-phosphate → 1,2-Diacyl-sn-glycerol (ditetradec-7-enoyl, n-C14:1) + Phosphate in the cytosol. Phosphatidate phosphatase (n-C14:1), no gene assigned.
- 1,2-Diacyl-sn-glycerol (ditetradec-7-enoyl, n-C14:1) + ATP → ADP + H+ + 1,2-ditetradec-7-enoyl-sn-glycerol 3-phosphate in the cytosol. Diacylglycerol kinase (n-C14:1), encoded by WP_045744236.1.
- H+ + Palmitoyl-ACP (n-C16:0ACP) + Phosphate → Acyl carrier protein + Hexadecanoyl-phosphate (n-C16:0) in the cytosol. Acyl-(acyl carrier protein):phosphate acyltransferase (C16:0), encoded by WP_083448899.1.
- Glycerol 3-phosphate + Hexadecanoyl-phosphate (n-C16:0) → 1-hexadecanoyl-sn-glycerol 3-phosphate + H+ + Phosphate in the cytosol. Acyl-phosphate:glycerol-3-phosphate acyltransferase (C16:0), no gene assigned.
- 1-hexadecanoyl-sn-glycerol 3-phosphate + Palmitoyl-ACP (n-C16:0ACP) → Acyl carrier protein + 1,2-dihexadecanoyl-sn-glycerol 3-phosphate in the cytosol. 1-hexadecanoyl-sn-glycerol 3-phosphate O-acyltransferase (n-C16:0) (EC 2.3.1.51), encoded by WP_045743747.1 or WP_045744608.1 or WP_045745802.1 or WP_052720357.1.
- CTP + H+ + 1,2-dihexadecanoyl-sn-glycerol 3-phosphate → CDP-1,2-dihexadecanoylglycerol + Diphosphate in the cytosol. CDP-diacylglycerol synthetase (n-C16:0) (EC 2.7.7.41), encoded by WP_045741443.1 or WP_045741477.1.
- CDP-1,2-dihexadecanoylglycerol + Myo-Inositol → CMP + H+ + Phosphatidyl 1D myo inositol in the cytosol. CDPPT160, encoded by WP_045746198.1.
- CDP-1,2-dihexadecanoylglycerol + Glycerol 3-phosphate → CMP + H+ + Phosphatidylglycerophosphate (dihexadecanoyl, n-C16:0) in the cytosol. Phosphatidylglycerol synthase (n-C16:0) (EC 2.7.8.5), encoded by WP_045741496.1 or WP_045746831.1.
- CDP-1,2-dihexadecanoylglycerol + L-Serine → CMP + H+ + Phosphatidylserine (dihexadecanoyl, n-C16:0) in the cytosol. Phosphatidylserine syntase (n-C16:0) (EC 2.7.8.8), encoded by WP_045744385.1.
- H+ + Phosphatidylserine (dihexadecanoyl, n-C16:0) → CO2 + Phosphatidylethanolamine (dihexadecanoyl, n-C16:0) in the cytosol. Phosphatidylserine decarboxylase (n-C16:0) (EC 4.1.1.65), encoded by WP_045744346.1.
- H+ + Cis-hexadec-9-enoyl-[acyl-carrier protein] (n-C16:1) + Phosphate → Acyl carrier protein + Hexadecanoyl-phosphate (n-C16:1) in the cytosol. Acyl-(acyl carrier protein):phosphate acyltransferase (C16:1), encoded by WP_083448899.1.
- Glycerol 3-phosphate + Hexadecanoyl-phosphate (n-C16:1) → 1-hexadec-9-enoyl-sn-glycerol 3-phosphate + H+ + Phosphate in the cytosol. Acyl-phosphate:glycerol-3-phosphate acyltransferase (C16:1), no gene assigned.
- 1-hexadec-9-enoyl-sn-glycerol 3-phosphate + Cis-hexadec-9-enoyl-[acyl-carrier protein] (n-C16:1) → Acyl carrier protein + 1,2-dihexadec-9-enoyl-sn-glycerol 3-phosphate in the cytosol. 1-hexadec-7-enoyl-sn-glycerol 3-phosphate O-acyltransferase (n-C16:1) (EC 2.3.1.51), encoded by WP_045743747.1 or WP_045745802.1 or WP_052720357.1.
- CTP + H+ + 1,2-dihexadec-9-enoyl-sn-glycerol 3-phosphate → CDP-1,2-dihexadec-9-enoylglycerol + Diphosphate in the cytosol. CDP-diacylglycerol synthetase (n-C16:1) (EC 2.7.7.41), encoded by WP_045741477.1.
- CDP-1,2-dihexadec-9-enoylglycerol + H2O → CMP + 2 H+ + 1,2-dihexadec-9-enoyl-sn-glycerol 3-phosphate in the cytosol. CDP-Diacylglycerol pyrophostatase (n-C16:1) (EC 3.6.1.26), no gene assigned.
- H+ + Octadecanoyl-ACP (n-C18:0ACP) + Phosphate → Acyl carrier protein + Octadecanoyl-phosphate (n-C18:0) in the cytosol. Acyl-(acyl carrier protein):phosphate acyltransferase (C18:0), encoded by WP_083448899.1.
- Glycerol 3-phosphate + Octadecanoyl-phosphate (n-C18:0) → 1-octadecanoyl-sn-glycerol 3-phosphate + H+ + Phosphate in the cytosol. Acyl-phosphate:glycerol-3-phosphate acyltransferase (C18:0), no gene assigned.
- 1-octadecanoyl-sn-glycerol 3-phosphate + Octadecanoyl-ACP (n-C18:0ACP) → Acyl carrier protein + 1,2-dioctadecanoyl-sn-glycerol 3-phosphate in the cytosol. 1-octadecanoyl-sn-glycerol 3-phosphate O-acyltransferase (n-C18:0) (EC 2.3.1.51), encoded by WP_045743747.1 or WP_045745802.1 or WP_052720357.1.
- CTP + H+ + 1,2-dioctadecanoyl-sn-glycerol 3-phosphate → CDP-1,2-dioctadecanoylglycerol + Diphosphate in the cytosol. CDP-diacylglycerol synthetase (n-C18:0) (EC 2.7.7.41), encoded by WP_045741477.1.
- CDP-1,2-dioctadecanoylglycerol + L-Serine → CMP + H+ + Phosphatidylserine (dioctadecanoyl, n-C18:0) in the cytosol. Phosphatidylserine syntase (n-C18:0) (EC 2.7.8.8), encoded by WP_045744385.1.
- H+ + Phosphatidylserine (dioctadecanoyl, n-C18:0) → CO2 + Phosphatidylethanolamine (dioctadecanoyl, n-C18:0) in the cytosol. Phosphatidylserine decarboxylase (n-C18:0) (EC 4.1.1.65), encoded by WP_045744346.1.
- H+ + Cis-octadec-11-enoyl-[acyl-carrier protein] (n-C18:1) + Phosphate → Acyl carrier protein + Octadecanoyl-phosphate (n-C18:1) in the cytosol. Acyl-(acyl carrier protein):phosphate acyltransferase (C18:1), encoded by WP_083448899.1.
- Glycerol 3-phosphate + Octadecanoyl-phosphate (n-C18:1) → 1-octadec-11-enoyl-sn-glycerol 3-phosphate + H+ + Phosphate in the cytosol. Acyl-phosphate:glycerol-3-phosphate acyltransferase (C18:1), no gene assigned.
- 1-octadec-11-enoyl-sn-glycerol 3-phosphate + Cis-octadec-11-enoyl-[acyl-carrier protein] (n-C18:1) → Acyl carrier protein + 1,2-dioctadec-11-enoyl-sn-glycerol 3-phosphate in the cytosol. 1-octadec-7-enoyl-sn-glycerol 3-phosphate O-acyltransferase (n-C18:1) (EC 2.3.1.51), encoded by WP_045743747.1 or WP_045745802.1 or WP_052720357.1.
- CTP + H+ + 1,2-dioctadec-11-enoyl-sn-glycerol 3-phosphate → CDP-1,2-dioctadec-11-enoylglycerol + Diphosphate in the cytosol. CDP-diacylglycerol synthetase (n-C18:1) (EC 2.7.7.41), encoded by WP_045741477.1.
- CDP-1,2-dioctadec-11-enoylglycerol + L-Serine → CMP + H+ + Phosphatidylserine (dioctadec-11-enoyl, n-C18:1) in the cytosol. Phosphatidylserine syntase (n-C18:1) (EC 2.7.8.8), encoded by WP_045744385.1.
- H+ + Phosphatidylserine (dioctadec-11-enoyl, n-C18:1) → CO2 + Phosphatidylethanolamine (dioctadec-11-enoyl, n-C18:1) in the cytosol. Phosphatidylserine decarboxylase (n-C18:1) (EC 4.1.1.65), encoded by WP_045744346.1.
- Acetol + H+ + Nicotinamide adenine dinucleotide - reduced → (R)-Propane-1,2-diol + Nicotinamide adenine dinucleotide in the cytosol. Aldose reductase (acetol), no gene assigned.
- 1,2-Diacyl-sn-glycerol (dihexadecanoyl, n-C16:0) + ATP → ADP + H+ + 1,2-dihexadecanoyl-sn-glycerol 3-phosphate in the cytosol. Diacylglycerol kinase (n-C16:0) (EC 2.7.1.107), encoded by WP_045744236.1.
- 1,2-Diacyl-sn-glycerol (dioctadec-11-enoyl, n-C18:1) + ATP → ADP + H+ + 1,2-dioctadec-11-enoyl-sn-glycerol 3-phosphate in the cytosol. Diacylglycerol kinase (n-C18:1), encoded by WP_045744236.1.
- Glycerophosphoglycerol + H2O → Glycerol + Glycerol 3-phosphate + H+ in the cytosol. Glycerophosphodiester phosphodiesterase (Glycerophosphoglycerol) (EC 3.1.4.46), encoded by WP_045741519.1 or WP_045745298.1.
- Glycerol 3-phosphate + Nicotinamide adenine dinucleotide ⇌ Dihydroxyacetone phosphate + H+ + Nicotinamide adenine dinucleotide - reduced in the cytosol. Glycerol-3-phosphate dehydrogenase (NAD) (EC 1.1.1.94), encoded by WP_045742912.1 or WP_045747320.1 or WP_045748139.1.
- 2-Acyl-sn-glycero-3-phosphoethanolamine (n-C16:0) + H2O → Sn-Glycero-3-phosphoethanolamine + H+ + Hexadecanoate (n-C16:0) in the cytosol. Lysophospholipase L2 (2-acylglycerophosphoethanolamine, n-C16:0) (EC 3.1.1.5), encoded by WP_045743541.1.
- Sn-Glycero-3-phosphoethanolamine + H2O → Ethanolamine + Glycerol 3-phosphate + H+ in the cytosol. Glycerophosphodiester phosphodiesterase (Glycerophosphoethanolamine) (EC 3.1.4.46), encoded by WP_045741519.1 or WP_045744669.1 or WP_045745298.1 or WP_045745869.1.
- 2-Acyl-sn-glycero-3-phosphoglycerol (n-C16:0) + ATP + Hexadecanoate (n-C16:0) → AMP + Phosphatidylglycerol (dihexadecanoyl, n-C16:0) + Diphosphate in the cytosol. 2-acyl-glycerophospho-glycerol acyltransferase (n-C16:0), encoded by WP_083448818.1.
- 2-Acyl-sn-glycero-3-phosphoethanolamine (n-C18:0) + H2O → Sn-Glycero-3-phosphoethanolamine + H+ + Octadecanoate (n-C18:0) in the cytosol. Lysophospholipase L2 (2-acylglycerophosphoethanolamine, n-C18:0) (EC 3.1.1.5), encoded by WP_045743541.1.
- 2-Acyl-sn-glycero-3-phosphoglycerol (n-C18:0) + ATP + Octadecanoate (n-C18:0) → AMP + Phosphatidylglycerol (dioctadecanoyl, n-C18:0) + Diphosphate in the cytosol. 2-acyl-glycerophospho-glycerol acyltransferase (n-C18:0), encoded by WP_083448818.1.
- 2-Acyl-sn-glycero-3-phosphoethanolamine (n-C18:1) + H2O → Sn-Glycero-3-phosphoethanolamine + H+ + Octadecenoate (n-C18:1) in the cytosol. Lysophospholipase L2 (2-acylglycerophosphoethanolamine, n-C18:1), no gene assigned.
- 2-Acyl-sn-glycero-3-phosphoethanolamine (n-C18:1) + ATP + Octadecenoate (n-C18:1) → AMP + Phosphatidylethanolamine (dioctadec-11-enoyl, n-C18:1) + Diphosphate in the cytosol. 2-acyl-glycerophospho-ethanolamine acyltransferase (n-C18:1), encoded by WP_083448818.1.
- 2-Acyl-sn-glycero-3-phosphoglycerol (n-C18:1) + ATP + Octadecenoate (n-C18:1) → AMP + Phosphatidylglycerol (dioctadec-11-enoyl, n-C18:1) + Diphosphate in the cytosol. 2-acyl-glycerophospho-glycerol acyltransferase (n-C18:1), encoded by WP_083448818.1.
- H2O + 1,2-dioctadec-11-enoyl-sn-glycerol 3-phosphate → 1,2-Diacyl-sn-glycerol (dioctadec-11-enoyl, n-C18:1) + Phosphate in the periplasm. Phosphatidate phosphatase (periplasmic, n-C18:1), no gene assigned.
- H2O + Phosphatidylglycerophosphate (dihexadecanoyl, n-C16:0) → Phosphatidylglycerol (dihexadecanoyl, n-C16:0) + Phosphate in the periplasm. Phosphatidylglycerol phosphate phosphatase (periplasm, n-C16:0) (EC 3.1.3.27), no gene assigned.
- 2 Phosphatidylglycerol (dihexadecanoyl, n-C16:0) ⇌ Cardiolipin (tetrahexadecanoyl, n-C16:0) + Glycerol in the periplasm. Cardiolipin synthase (periplasmic, n-C16:0), encoded by WP_045742130.1.
- Cardiolipin (tetrahexadecanoyl, n-C16:0) + H2O → H+ + 1,2-dihexadecanoyl-sn-glycerol 3-phosphate + Phosphatidylglycerol (dihexadecanoyl, n-C16:0) in the periplasm. Cardiolipin hydrolase (periplasm, n-C16:0), no gene assigned.
- H2O + 1,2-dihexadecanoyl-sn-glycerol 3-phosphate → 1,2-Diacyl-sn-glycerol (dihexadecanoyl, n-C16:0) + Phosphate in the periplasm. Phosphatidate phosphatase (periplasmic, n-C16:0) (EC 3.1.3.4), no gene assigned.
- H2O + Phosphatidylglycerol (dihexadecanoyl, n-C16:0) → 2-Acyl-sn-glycero-3-phosphoglycerol (n-C16:0) + H+ + Hexadecanoate (n-C16:0) in the periplasm. Phospholipase A1 (phosphatidylglycerol, n-C16:0) (periplasm), no gene assigned.
- H2O + Phosphatidylethanolamine (ditetradec-7-enoyl, n-C14:1) → 2-Acyl-sn-glycero-3-phosphoethanolamine (n-C14:1) + H+ + Tetradecenoate (n-C14:1) in the periplasm. Phospholipase A1 (phosphatidylethanolamine, n-C14:1) (periplasm), no gene assigned.
- H2O + Phosphatidylethanolamine (dihexadecanoyl, n-C16:0) → 2-Acyl-sn-glycero-3-phosphoethanolamine (n-C16:0) + H+ + Hexadecanoate (n-C16:0) in the periplasm. Phospholipase A1 (phosphatidylethanolamine, n-C16:0) (periplasm) (EC 3.1.1.32), no gene assigned.
- H2O + Phosphatidylethanolamine (dihexadec-9enoyl, n-C16:1) → 2-Acyl-sn-glycero-3-phosphoethanolamine (n-C16:1) + H+ + Hexadecenoate (n-C16:1) in the periplasm. Phospholipase A1 (phosphatidylethanolamine, n-C16:1) (periplasm), no gene assigned.
- H2O + Phosphatidylethanolamine (dioctadecanoyl, n-C18:0) → 2-Acyl-sn-glycero-3-phosphoethanolamine (n-C18:0) + H+ + Octadecanoate (n-C18:0) in the periplasm. Phospholipase A1 (phosphatidylethanolamine, n-C18:0) (periplasm) (EC 3.1.1.32), no gene assigned.
- H2O + Phosphatidylethanolamine (dioctadec-11-enoyl, n-C18:1) → 2-Acyl-sn-glycero-3-phosphoethanolamine (n-C18:1) + H+ + Octadecenoate (n-C18:1) in the periplasm. Phospholipase A1 (phosphatidylethanolamine, n-C18:1) (periplasm), no gene assigned.
- H2O + Phosphatidylglycerol (didodecanoyl, n-C12:0) → 2-Acyl-sn-glycero-3-phosphoglycerol (n-C12:0) + Dodecanoate (n-C12:0) + H+ in the periplasm. Phospholipase A1 (phosphatidylglycerol, n-C12:0) (periplasm), no gene assigned.
- H2O + Phosphatidylglycerol (ditetradecanoyl, n-C14:0) → 2-Acyl-sn-glycero-3-phosphoglycerol (n-C14:0) + H+ + Tetradecanoate (n-C14:0) in the periplasm. Phospholipase A1 (phosphatidylglycerol, n-C14:0) (periplasm), no gene assigned.
- H2O + Phosphatidylglycerol (ditetradec-7-enoyl, n-C14:1) → 2-Acyl-sn-glycero-3-phosphoglycerol (n-C14:1) + H+ + Tetradecenoate (n-C14:1) in the periplasm. Phospholipase A1 (phosphatidylglycerol, n-C14:1) (periplasm), no gene assigned.
- H2O + Phosphatidylglycerol (dihexadec-9-enoyl, n-C16:1) → 2-Acyl-sn-glycero-3-phosphoglycerol (n-C16:1) + H+ + Hexadecenoate (n-C16:1) in the periplasm. Phospholipase A1 (phosphatidylglycerol, n-C16:1) (periplasm), no gene assigned.
- H2O + Phosphatidylglycerol (dioctadecanoyl, n-C18:0) → 2-Acyl-sn-glycero-3-phosphoglycerol (n-C18:0) + H+ + Octadecanoate (n-C18:0) in the periplasm. Phospholipase A1 (phosphatidylglycerol, n-C18:0) (periplasm), no gene assigned.
- H2O + Phosphatidylglycerol (dioctadec-11-enoyl, n-C18:1) → 2-Acyl-sn-glycero-3-phosphoglycerol (n-C18:1) + H+ + Octadecenoate (n-C18:1) in the periplasm. Phospholipase A1 (phosphatidylglycerol, n-C18:1) (periplasm), no gene assigned.
- H2O + 1,2-ditetradec-7-enoyl-sn-glycerol 3-phosphate → 1-tetradec-7-enoyl-sn-glycerol 3-phosphate + H+ + Tetradecenoate (n-C14:1) in the periplasm. Phospholipase A2 (phosphatidate, n-C14:1) (periplasm) (EC 3.1.1.4), no gene assigned.
- 1-tetradec-7-enoyl-sn-glycerol 3-phosphate + H2O → Glycerol 3-phosphate + H+ + Tetradecenoate (n-C14:1) in the periplasm. Lysophospholipase L1 (2-acylglycerophosphotidate, n-C14:1) (periplasm) (EC 3.1.1.5), no gene assigned.
- H2O + 1,2-dihexadec-9-enoyl-sn-glycerol 3-phosphate → 1-hexadec-9-enoyl-sn-glycerol 3-phosphate + H+ + Hexadecenoate (n-C16:1) in the periplasm. Phospholipase A2 (phosphatidate, n-C16:1) (periplasm), no gene assigned.
- 1-hexadec-9-enoyl-sn-glycerol 3-phosphate + H2O → Glycerol 3-phosphate + H+ + Hexadecenoate (n-C16:1) in the periplasm. Lysophospholipase L1 (2-acylglycerophosphotidate, n-C16:1) (periplasm), no gene assigned.
- H2O + Phosphatidylethanolamine (didodecanoyl, n-C12:0) → 1-Acyl-sn-glycero-3-phosphoethanolamine (n-C12:0) + Dodecanoate (n-C12:0) + H+ in the periplasm. Phospholipase A2 (phosphatidylethanolamine, n-C12:0) (periplasm), no gene assigned.
- 1-Acyl-sn-glycero-3-phosphoethanolamine (n-C12:0) + H2O → Dodecanoate (n-C12:0) + Sn-Glycero-3-phosphoethanolamine + H+ in the periplasm. Lysophospholipase L1 (2-acylglycerophosphoethanolamine, n-C12:0) (periplasm), no gene assigned.
- H2O + Phosphatidylethanolamine (ditetradecanoyl, n-C14:0) → 1-Acyl-sn-glycero-3-phosphoethanolamine (n-C14:0) + H+ + Tetradecanoate (n-C14:0) in the periplasm. Phospholipase A2 (phosphatidylethanolamine, n-C14:0) (periplasm), no gene assigned.
- 1-Acyl-sn-glycero-3-phosphoethanolamine (n-C14:0) + H2O → Sn-Glycero-3-phosphoethanolamine + H+ + Tetradecanoate (n-C14:0) in the periplasm. Lysophospholipase L1 (2-acylglycerophosphoethanolamine, n-C14:0) (periplasm), no gene assigned.

Genes: WP_083448818.1, WP_083448899.1, WP_045743747.1, WP_045745802.1, WP_045744608.1, WP_052720357.1, WP_045746198.1, WP_045742130.1, WP_045744236.1, WP_045741477.1, WP_045741443.1, WP_045742912.1, WP_045747320.1, WP_045748139.1, WP_045741519.1, WP_045744669.1, WP_045745298.1, WP_045745869.1, WP_045743541.1, WP_045741496.1, WP_045746831.1, WP_045744346.1, WP_045744385.1